Riboflavin/FAD biosynthesis in Desulfomarina profundi KT2

Genome GCF_019703855.1 (Thermodesulfobacteriota); 6 of 12 orthologous groups present.

- ribA, GTP cyclohydrolase II (COG0807; EC 3.5.4.25): LO777_RS02190 (WP_228855942.1, 403 aa)
  GTP + 4 H2O = 2,5-diamino-6-hydroxy-4-(5-phosphoribosylamino)-pyrimidine + formate + 2 phosphate + 3 H(+)
- RibD1, Diaminohydroxyphosphoribosylaminopyrimidine deaminase (COG0117; EC 3.5.4.26): LO777_RS05565 (WP_228856548.1, 370 aa)
  2,5-diamino-6-hydroxy-4-(5-phosphoribosylamino)-pyrimidine + H2O + H(+) = 5-amino-6-(5-phospho-D-ribosylamino)uracil + NH4(+)
- RibD2, 5-amino-6-(5-phosphoribosylamino)uracil reductase (COG1985; EC 1.1.1.193): LO777_RS05565 (WP_228856548.1, 370 aa)
  5-amino-6-(5-phospho-D-ribitylamino)uracil + NADP(+) = 5-amino-6-(5-phospho-D-ribosylamino)uracil + NADPH + H(+)
- RibB, 3,4-dihydroxy-2-butanone 4-phosphate synthase (COG0108; EC 4.1.99.12): LO777_RS02190 (WP_228855942.1, 403 aa), LO777_RS15125 (WP_228854695.1, 211 aa)
  D-ribulose 5-phosphate = (2S)-2-hydroxy-3-oxobutyl phosphate + formate + H(+)
- RibC, Riboflavin synthase (COG0307; EC 2.5.1.9): LO777_RS02185 (WP_228855941.1, 219 aa)
  2 6,7-dimethyl-8-(1-D-ribityl)lumazine + H(+) = 5-amino-6-(D-ribitylamino)uracil + riboflavin
- RibF1, FAD synthase (COG0196; EC 2.7.7.2): LO777_RS02165 (WP_228855937.1, 323 aa)
  FMN + ATP + H(+) = FAD + diphosphate
Not found in this genome: gch3 (COG2429), ArfB (COG1402), RibE (COG0054), RibCA (COG1731), RifK (COG1339), RibL (COG0615)
